Organism: Homo sapiens
Evidence: text mining, prediction, high-throughput screens or automatic expansion of pathway diagrams; not curated as such by hand

Text-mined or predicted regulation:
1. Transcription factors without a cited paper, each regulates transcription of [this gene product]: CEBPA, CTCF, EGR1, ETS1, HNF4A, PRDM14, SPI1, TFAP2C [PAZAR, DoRothEA confidence D]; TERF2 [ReMap, DoRothEA confidence D]

Target: COLQ
Identifier: Q9Y215
Protein name: Acetylcholinesterase collagenic tail peptide